Organism: Acer truncatum
Source: MapMan bin assignment (PLAZA 5.0)

Genes assigned to this bin (1):
- Atru.chr7.2502

MapMan bin: Vesicle trafficking > post-Golgi trafficking > vesicle tethering > TRAPP-II complex-specific components > component TRS120/VAN4
Identifier: 22.3.4.6.1
Parent bin: Vesicle trafficking > post-Golgi trafficking > vesicle tethering > TRAPP-II complex-specific components
